Glutathione metabolism - Dietzia cinnamea
KEGG pathway dcd00480
Organism: Dietzia cinnamea (Prokaryotes > Bacteria > Actinomycetota > Dietzia)
The steps and any description are KEGG's general ones. This genome's genes are matched to them by orthology.
Only part of this genome's gene assignments is listed here.
Class: Metabolism > Metabolism of other amino acids

## Reactions
  Glutathione => Cys-Gly + L-Glutamate. Glutathione + H2O <=> Cys-Gly + L-Glutamate (R00494, EC 3.4.19.13). Catalysed by gamma-glutamyltranspeptidase / glutathione hydrolase: ggt (VYL96_15505).
  Cys-Gly => Glycine + L-Cysteine. Cys-Gly + H2O <=> L-Cysteine + Glycine (R00899, EC 3.4.11.1, 3.4.11.2). Catalysed by leucyl aminopeptidase: VYL96_06035; aminopeptidase N: pepN (VYL96_05405).
  Glutathione + L-Amino acid => (5-L-Glutamyl)-L-amino acid + Cys-Gly. Glutathione + L-Amino acid <=> Cys-Gly + (5-L-Glutamyl)-L-amino acid (R01262, EC 2.3.2.2). Catalysed by gamma-glutamyltranspeptidase / glutathione hydrolase: ggt.
  R-S-Glutathione => R-S-Cysteinylglycine + L-Glutamate. R-S-Glutathione + H2O <=> R-S-Cysteinylglycine + L-Glutamate (R03916, EC 2.3.2.2). Catalysed by gamma-glutamyltranspeptidase / glutathione hydrolase: ggt.
  R-S-Cysteinylglycine => S-Substituted L-cysteine + Glycine. R-S-Cysteinylglycine + H2O <=> S-Substituted L-cysteine + Glycine (R04951, EC 3.4.11.1, 3.4.11.2). Catalysed by leucyl aminopeptidase: VYL96_06035; aminopeptidase N: pepN.
  NADP+ => NADPH. 6-Phospho-D-gluconate + NADP+ <=> D-Ribulose 5-phosphate + CO2 + NADPH + H+ (R01528, EC 1.1.1.44). Catalysed by 6-phosphogluconate dehydrogenase: gndA (VYL96_07510).
